Tetrahydrofolate biosynthesis in Pneumocystis wakefieldiae

Class: Cofactor biosynthesis. Proteins placed by automatic annotation (unreviewed entries).

Sub-pathway: 4-aminobenzoate from chorismate
Step 1 of 2: aminodeoxychorismate synthase (EC 2.6.1.85). Genes: MERGE_003136 (A0A899G3G8)
  chorismate + L-glutamine = 4-amino-4-deoxychorismate + L-glutamate [RHEA:11672]

Sub-pathway: 7,8-dihydrofolate from 2-amino-4-hydroxy-6-hydroxymethyl-7,8-dihydropteridine diphosphate and 4-aminobenzoate
Step 1 of 2: dihydropteroate synthase (EC 2.5.1.15); 2-amino-4-hydroxy-6-hydroxymethyldihydropteridine diphosphokinase (EC 2.7.6.3); dihydroneopterin aldolase (EC 4.1.2.25). Genes: MERGE_001568 (A0A899G6Z8)
  (7,8-dihydropterin-6-yl)methyl diphosphate + 4-aminobenzoate = 7,8-dihydropteroate + diphosphate [RHEA:19949]
  6-hydroxymethyl-7,8-dihydropterin + ATP = (7,8-dihydropterin-6-yl)methyl diphosphate + AMP + H(+) [RHEA:11412]
  7,8-dihydroneopterin = 6-hydroxymethyl-7,8-dihydropterin + glycolaldehyde [RHEA:10540]

Not placed at a step:
Other members. Genes: MERGE_002059 (A0A899G876)
